ecMitoYeast_batch_w_carriers (mitoYeast-GEM): Reactions with no subsystem (part 6 of 34)
Organism: Saccharomyces cerevisiae S288C
4794 reactions and 1182 genes.

- diglyceride (1-16:0, 2-18:1) [endoplasmic reticulum membrane] -> 0.59496 diglyceride backbone [endoplasmic reticulum membrane] + 0.256429 C16:0 chain [cytoplasm] + 0.282467 C18:1 chain [cytoplasm]. diglyceride (1-16:0, 2-18:1) [endoplasmic reticulum membrane] SLIME rxn, no gene assigned.
- diglyceride (1-16:0, 2-18:1) [endoplasmic reticulum membrane] -> diglyceride (1-16:0, 2-18:1) [cytoplasm]. diglyceride (1-16:0, 2-18:1) transport, cytoplasm-ER membrane (reversible), no gene assigned.
- diglyceride (1-16:0, 2-18:1) [cytoplasm] -> diglyceride (1-16:0, 2-18:1) [endoplasmic reticulum membrane]. diglyceride (1-16:0, 2-18:1) transport, cytoplasm-ER membrane, no gene assigned.
- diglyceride (1-16:0, 2-18:1) [cytoplasm] -> diglyceride (1-16:0, 2-18:1) [lipid particle]. diglyceride (1-16:0, 2-18:1) transport, cytoplasm-lipid particle, no gene assigned.
- diglyceride (1-16:0, 2-18:1) [lipid particle] -> diglyceride (1-16:0, 2-18:1) [cytoplasm]. diglyceride (1-16:0, 2-18:1) transport, cytoplasm-lipid particle (reversible), no gene assigned.
- diglyceride (1-16:0, 2-18:1) [cytoplasm] -> diglyceride (1-16:0, 2-18:1) [nucleus]. diglyceride (1-16:0, 2-18:1) transport, nucleus-cytoplasm (reversible), no gene assigned.
- diglyceride (1-16:0, 2-18:1) [nucleus] -> diglyceride (1-16:0, 2-18:1) [cytoplasm]. diglyceride (1-16:0, 2-18:1) transport, nucleus-cytoplasm, no gene assigned.
- diglyceride (1-16:0, 2-18:1) [cytoplasm] -> diglyceride (1-16:0, 2-18:1) [mitochondrial membrane]. diglyceride (1-16:0, 2-18:1) transport, mitochondrial membrane-cytoplasm (reversible), no gene assigned.
- diglyceride (1-16:0, 2-18:1) [mitochondrial membrane] -> diglyceride (1-16:0, 2-18:1) [cytoplasm]. diglyceride (1-16:0, 2-18:1) transport, mitochondrial membrane-cytoplasm, no gene assigned.
- mannosylinositol phosphorylceramide B' (C24) [Golgi] + 1-phosphatidyl-1D-myo-inositol (1-16:1, 2-18:1) [Golgi membrane] + 2.8144e-07 holo_prot_P38954 [cytoplasm] -> inositol phosphomannosylinositol phosphoceramide B' (C24) [Golgi] + diglyceride (1-16:1, 2-18:1) [Golgi membrane]. inositolphosphotransferase (PI (1-16:1, 2-18:1) MIPC-B' (C24)) (No1), encoded by IPT1 [YDR072C].
- diglyceride (1-16:1, 2-18:1) [Golgi membrane] -> diglyceride (1-16:1, 2-18:1) [endoplasmic reticulum membrane]. diglyceride (1-16:1, 2-18:1) transport, ER membrane-Golgi membrane (reversible), no gene assigned.
- diglyceride (1-16:1, 2-18:1) [endoplasmic reticulum membrane] -> diglyceride (1-16:1, 2-18:1) [Golgi membrane]. diglyceride (1-16:1, 2-18:1) transport, ER membrane-Golgi membrane, no gene assigned.
- diglyceride (1-16:1, 2-18:1) [endoplasmic reticulum membrane] -> 0.592944 diglyceride backbone [endoplasmic reticulum membrane] + 0.254413 C16:1 chain [cytoplasm] + 0.282467 C18:1 chain [cytoplasm]. diglyceride (1-16:1, 2-18:1) [endoplasmic reticulum membrane] SLIME rxn, no gene assigned.
- diglyceride (1-16:1, 2-18:1) [endoplasmic reticulum membrane] -> diglyceride (1-16:1, 2-18:1) [cytoplasm]. diglyceride (1-16:1, 2-18:1) transport, cytoplasm-ER membrane (reversible), no gene assigned.
- diglyceride (1-16:1, 2-18:1) [cytoplasm] -> diglyceride (1-16:1, 2-18:1) [endoplasmic reticulum membrane]. diglyceride (1-16:1, 2-18:1) transport, cytoplasm-ER membrane, no gene assigned.
- diglyceride (1-16:1, 2-18:1) [cytoplasm] -> diglyceride (1-16:1, 2-18:1) [lipid particle]. diglyceride (1-16:1, 2-18:1) transport, cytoplasm-lipid particle, no gene assigned.
- diglyceride (1-16:1, 2-18:1) [lipid particle] -> diglyceride (1-16:1, 2-18:1) [cytoplasm]. diglyceride (1-16:1, 2-18:1) transport, cytoplasm-lipid particle (reversible), no gene assigned.
- diglyceride (1-16:1, 2-18:1) [cytoplasm] -> diglyceride (1-16:1, 2-18:1) [nucleus]. diglyceride (1-16:1, 2-18:1) transport, nucleus-cytoplasm (reversible), no gene assigned.
- diglyceride (1-16:1, 2-18:1) [nucleus] -> diglyceride (1-16:1, 2-18:1) [cytoplasm]. diglyceride (1-16:1, 2-18:1) transport, nucleus-cytoplasm, no gene assigned.
- diglyceride (1-16:1, 2-18:1) [cytoplasm] -> diglyceride (1-16:1, 2-18:1) [mitochondrial membrane]. diglyceride (1-16:1, 2-18:1) transport, mitochondrial membrane-cytoplasm (reversible), no gene assigned.
- diglyceride (1-16:1, 2-18:1) [mitochondrial membrane] -> diglyceride (1-16:1, 2-18:1) [cytoplasm]. diglyceride (1-16:1, 2-18:1) transport, mitochondrial membrane-cytoplasm, no gene assigned.
- mannosylinositol phosphorylceramide B' (C24) [Golgi] + 1-phosphatidyl-1D-myo-inositol (1-18:0, 2-18:1) [Golgi membrane] + 2.8144e-07 holo_prot_P38954 [cytoplasm] -> inositol phosphomannosylinositol phosphoceramide B' (C24) [Golgi] + diglyceride (1-18:0, 2-18:1) [Golgi membrane]. inositolphosphotransferase (PI (1-18:0, 2-18:1) MIPC-B' (C24)) (No1), encoded by IPT1 [YDR072C].
- diglyceride (1-18:0, 2-18:1) [Golgi membrane] -> diglyceride (1-18:0, 2-18:1) [endoplasmic reticulum membrane]. diglyceride (1-18:0, 2-18:1) transport, ER membrane-Golgi membrane (reversible), no gene assigned.
- diglyceride (1-18:0, 2-18:1) [endoplasmic reticulum membrane] -> diglyceride (1-18:0, 2-18:1) [Golgi membrane]. diglyceride (1-18:0, 2-18:1) transport, ER membrane-Golgi membrane, no gene assigned.
- diglyceride (1-18:0, 2-18:1) [endoplasmic reticulum membrane] -> 0.623014 diglyceride backbone [endoplasmic reticulum membrane] + 0.284483 C18:0 chain [cytoplasm] + 0.282467 C18:1 chain [cytoplasm]. diglyceride (1-18:0, 2-18:1) [endoplasmic reticulum membrane] SLIME rxn, no gene assigned.
- diglyceride (1-18:0, 2-18:1) [endoplasmic reticulum membrane] -> diglyceride (1-18:0, 2-18:1) [cytoplasm]. diglyceride (1-18:0, 2-18:1) transport, cytoplasm-ER membrane (reversible), no gene assigned.
- diglyceride (1-18:0, 2-18:1) [cytoplasm] -> diglyceride (1-18:0, 2-18:1) [endoplasmic reticulum membrane]. diglyceride (1-18:0, 2-18:1) transport, cytoplasm-ER membrane, no gene assigned.
- diglyceride (1-18:0, 2-18:1) [cytoplasm] -> diglyceride (1-18:0, 2-18:1) [lipid particle]. diglyceride (1-18:0, 2-18:1) transport, cytoplasm-lipid particle, no gene assigned.
- diglyceride (1-18:0, 2-18:1) [lipid particle] -> diglyceride (1-18:0, 2-18:1) [cytoplasm]. diglyceride (1-18:0, 2-18:1) transport, cytoplasm-lipid particle (reversible), no gene assigned.
- diglyceride (1-18:0, 2-18:1) [cytoplasm] -> diglyceride (1-18:0, 2-18:1) [nucleus]. diglyceride (1-18:0, 2-18:1) transport, nucleus-cytoplasm (reversible), no gene assigned.
- diglyceride (1-18:0, 2-18:1) [nucleus] -> diglyceride (1-18:0, 2-18:1) [cytoplasm]. diglyceride (1-18:0, 2-18:1) transport, nucleus-cytoplasm, no gene assigned.
- mannosylinositol phosphorylceramide B' (C24) [Golgi] + 1-phosphatidyl-1D-myo-inositol (1-18:1, 2-18:1) [Golgi membrane] + 2.8144e-07 holo_prot_P38954 [cytoplasm] -> inositol phosphomannosylinositol phosphoceramide B' (C24) [Golgi] + diglyceride (1-18:1, 2-18:1) [Golgi membrane]. inositolphosphotransferase (PI (1-18:1, 2-18:1) MIPC-B' (C24)) (No1), encoded by IPT1 [YDR072C].
- diglyceride (1-18:1, 2-18:1) [Golgi membrane] -> diglyceride (1-18:1, 2-18:1) [endoplasmic reticulum membrane]. diglyceride (1-18:1, 2-18:1) transport, ER membrane-Golgi membrane (reversible), no gene assigned.
- diglyceride (1-18:1, 2-18:1) [endoplasmic reticulum membrane] -> diglyceride (1-18:1, 2-18:1) [Golgi membrane]. diglyceride (1-18:1, 2-18:1) transport, ER membrane-Golgi membrane, no gene assigned.
- diglyceride (1-18:1, 2-18:1) [endoplasmic reticulum membrane] -> 0.620998 diglyceride backbone [endoplasmic reticulum membrane] + 0.564934 C18:1 chain [cytoplasm]. diglyceride (1-18:1, 2-18:1) [endoplasmic reticulum membrane] SLIME rxn, no gene assigned.
- diglyceride (1-18:1, 2-18:1) [endoplasmic reticulum membrane] -> diglyceride (1-18:1, 2-18:1) [cytoplasm]. diglyceride (1-18:1, 2-18:1) transport, cytoplasm-ER membrane (reversible), no gene assigned.
- diglyceride (1-18:1, 2-18:1) [cytoplasm] -> diglyceride (1-18:1, 2-18:1) [endoplasmic reticulum membrane]. diglyceride (1-18:1, 2-18:1) transport, cytoplasm-ER membrane, no gene assigned.
- diglyceride (1-18:1, 2-18:1) [cytoplasm] -> diglyceride (1-18:1, 2-18:1) [lipid particle]. diglyceride (1-18:1, 2-18:1) transport, cytoplasm-lipid particle, no gene assigned.
- diglyceride (1-18:1, 2-18:1) [lipid particle] -> diglyceride (1-18:1, 2-18:1) [cytoplasm]. diglyceride (1-18:1, 2-18:1) transport, cytoplasm-lipid particle (reversible), no gene assigned.
- diglyceride (1-18:1, 2-18:1) [cytoplasm] -> diglyceride (1-18:1, 2-18:1) [nucleus]. diglyceride (1-18:1, 2-18:1) transport, nucleus-cytoplasm (reversible), no gene assigned.
- diglyceride (1-18:1, 2-18:1) [nucleus] -> diglyceride (1-18:1, 2-18:1) [cytoplasm]. diglyceride (1-18:1, 2-18:1) transport, nucleus-cytoplasm, no gene assigned.
- 3.9179e-06 holo_prot_P33300 [cytoplasm] + 3.9179e-06 holo_prot_P35206 [cytoplasm] + pmet_r_0749 [Golgi] -> GDP [Golgi] + mannosylinositol phosphorylceramide B' (C24) [Golgi]. MIPC synthase (No2), encoded by CSG2 [YBR036C] and SUR1 [YPL057C].
- ceramide-2' (C24) [Golgi] + 1-phosphatidyl-1D-myo-inositol (1-16:1, 2-16:1) [Golgi membrane] + 2.8144e-07 holo_prot_P36107 [cytoplasm] + 2.8144e-07 holo_prot_Q06346 [cytoplasm] -> inositol-P-ceramide B' (C24) [Golgi] + diglyceride (1-16:1, 2-16:1) [Golgi membrane]. IPC synthase (PI (1-16:1, 2-16:1) ceramide-2' (C24)) (No1), encoded by KEI1 [YDR367W] and AUR1 [YKL004W].
- ceramide-2' (C24) [Golgi] + 1-phosphatidyl-1D-myo-inositol (1-18:0, 2-16:1) [Golgi membrane] + 2.8144e-07 holo_prot_P36107 [cytoplasm] + 2.8144e-07 holo_prot_Q06346 [cytoplasm] -> inositol-P-ceramide B' (C24) [Golgi] + diglyceride (1-18:0, 2-16:1) [Golgi membrane]. IPC synthase (PI (1-18:0, 2-16:1) ceramide-2' (C24)) (No1), encoded by KEI1 [YDR367W] and AUR1 [YKL004W].
- ceramide-2' (C24) [Golgi] + 1-phosphatidyl-1D-myo-inositol (1-18:1, 2-16:1) [Golgi membrane] + 2.8144e-07 holo_prot_P36107 [cytoplasm] + 2.8144e-07 holo_prot_Q06346 [cytoplasm] -> inositol-P-ceramide B' (C24) [Golgi] + diglyceride (1-18:1, 2-16:1) [Golgi membrane]. IPC synthase (PI (1-18:1, 2-16:1) ceramide-2' (C24)) (No1), encoded by KEI1 [YDR367W] and AUR1 [YKL004W].
- ceramide-2' (C24) [Golgi] + 1-phosphatidyl-1D-myo-inositol (1-16:0, 2-18:1) [Golgi membrane] + 2.8144e-07 holo_prot_P36107 [cytoplasm] + 2.8144e-07 holo_prot_Q06346 [cytoplasm] -> inositol-P-ceramide B' (C24) [Golgi] + diglyceride (1-16:0, 2-18:1) [Golgi membrane]. IPC synthase (PI (1-16:0, 2-18:1) ceramide-2' (C24)) (No1), encoded by KEI1 [YDR367W] and AUR1 [YKL004W].
- ceramide-2' (C24) [Golgi] + 1-phosphatidyl-1D-myo-inositol (1-16:1, 2-18:1) [Golgi membrane] + 2.8144e-07 holo_prot_P36107 [cytoplasm] + 2.8144e-07 holo_prot_Q06346 [cytoplasm] -> inositol-P-ceramide B' (C24) [Golgi] + diglyceride (1-16:1, 2-18:1) [Golgi membrane]. IPC synthase (PI (1-16:1, 2-18:1) ceramide-2' (C24)) (No1), encoded by KEI1 [YDR367W] and AUR1 [YKL004W].
- ceramide-2' (C24) [Golgi] + 1-phosphatidyl-1D-myo-inositol (1-18:0, 2-18:1) [Golgi membrane] + 2.8144e-07 holo_prot_P36107 [cytoplasm] + 2.8144e-07 holo_prot_Q06346 [cytoplasm] -> inositol-P-ceramide B' (C24) [Golgi] + diglyceride (1-18:0, 2-18:1) [Golgi membrane]. IPC synthase (PI (1-18:0, 2-18:1) ceramide-2' (C24)) (No1), encoded by KEI1 [YDR367W] and AUR1 [YKL004W].
- ceramide-2' (C24) [Golgi] + 1-phosphatidyl-1D-myo-inositol (1-18:1, 2-18:1) [Golgi membrane] + 2.8144e-07 holo_prot_P36107 [cytoplasm] + 2.8144e-07 holo_prot_Q06346 [cytoplasm] -> inositol-P-ceramide B' (C24) [Golgi] + diglyceride (1-18:1, 2-18:1) [Golgi membrane]. IPC synthase (PI (1-18:1, 2-18:1) ceramide-2' (C24)) (No1), encoded by KEI1 [YDR367W] and AUR1 [YKL004W].
- ceramide-1 (C26) [endoplasmic reticulum] + H+ [endoplasmic reticulum] + NADPH [endoplasmic reticulum] + oxygen [endoplasmic reticulum] + 3.0864e-07 holo_prot_Q03529 [cytoplasm] -> ceramide-2' (C26) [endoplasmic reticulum] + H2O [endoplasmic reticulum] + NADP(+) [endoplasmic reticulum]. ceramide-1 hydroxylase (26C) (No1), encoded by SCS7 [YMR272C].
- ceramide-2' (C26) [endoplasmic reticulum] -> ceramide-2' (C26) [Golgi]. ceramide-2' (sphinganine:n-C26:0OH) transport, no gene assigned.
- ceramide-2' (C26) [Golgi] -> 0.696195 ceramide backbone [Golgi] + 0.284483 C18:0 chain [cytoplasm] + 0.396698 C26:0 chain [cytoplasm]. ceramide-2' (C26) [Golgi] SLIME rxn, no gene assigned.
- ceramide-2' (C26) [Golgi] -> ceramide-2' (C26) [endoplasmic reticulum]. ceramide-2' (sphinganine:n-C26:0OH) transport (reversible), no gene assigned.
- ceramide-2' (C26) [Golgi] + 1-phosphatidyl-1D-myo-inositol (1-16:0, 2-16:1) [Golgi membrane] + 2.8144e-07 holo_prot_P36107 [cytoplasm] + 2.8144e-07 holo_prot_Q06346 [cytoplasm] -> inositol-P-ceramide B' (C26) [Golgi] + diglyceride (1-16:0, 2-16:1) [Golgi membrane]. IPC synthase (PI (1-16:0, 2-16:1) ceramide-2' (C26)) (No1), encoded by KEI1 [YDR367W] and AUR1 [YKL004W].
- inositol-P-ceramide B' (C26) [Golgi] -> 0.938317 inositol-P-ceramide backbone [Golgi] + 0.284483 C18:0 chain [cytoplasm] + 0.396698 C26:0 chain [cytoplasm]. inositol-P-ceramide B' (C26) [Golgi] SLIME rxn, no gene assigned.
- inositol-P-ceramide B' (C26) [Golgi] -> inositol-P-ceramide B' (C26) [endoplasmic reticulum]. IPC transport, no gene assigned.
- inositol-P-ceramide B' (C26) [endoplasmic reticulum] -> inositol-P-ceramide B' (C26) [Golgi]. IPC transport (reversible), no gene assigned.
- GDP-alpha-D-mannose + inositol-P-ceramide B' (C26) -> pmet_r_0750 in the Golgi. MIPC synthase (arm), encoded by (CSG2 [YBR036C] and CSH1 [YBR161W]) or (CSG2 [YBR036C] and SUR1 [YPL057C]).
- 0.0029869 holo_prot_P35206 [cytoplasm] + 0.0029869 holo_prot_P38287 [cytoplasm] + pmet_r_0750 [Golgi] -> GDP [Golgi] + mannosylinositol phosphorylceramide B' (C26) [Golgi]. MIPC synthase (No1), encoded by CSG2 [YBR036C] and CSH1 [YBR161W].
- mannosylinositol phosphorylceramide B' (C26) [Golgi] -> 1.10046 mannosylinositol phosphorylceramide backbone [Golgi] + 0.284483 C18:0 chain [cytoplasm] + 0.396698 C26:0 chain [cytoplasm]. mannosylinositol phosphorylceramide B' (C26) [Golgi] SLIME rxn, no gene assigned.
- mannosylinositol phosphorylceramide B' (C26) [Golgi] -> mannosylinositol phosphorylceramide B' (C26) [endoplasmic reticulum]. MIPC transport, no gene assigned.
- mannosylinositol phosphorylceramide B' (C26) [endoplasmic reticulum] -> mannosylinositol phosphorylceramide B' (C26) [Golgi]. MIPC transport (reversible), no gene assigned.
- mannosylinositol phosphorylceramide B' (C26) [Golgi] + 1-phosphatidyl-1D-myo-inositol (1-16:0, 2-16:1) [Golgi membrane] + 2.8144e-07 holo_prot_P38954 [cytoplasm] -> inositol phosphomannosylinositol phosphoceramide B' (C26) [Golgi] + diglyceride (1-16:0, 2-16:1) [Golgi membrane]. inositolphosphotransferase (PI (1-16:0, 2-16:1) MIPC-B' (C26)) (No1), encoded by IPT1 [YDR072C].
- inositol phosphomannosylinositol phosphoceramide B' (C26) [Golgi] -> 1.34258 inositol phosphomannosylinositol phosphoceramide backbone [Golgi] + 0.284483 C18:0 chain [cytoplasm] + 0.396698 C26:0 chain [cytoplasm]. inositol phosphomannosylinositol phosphoceramide B' (C26) [Golgi] SLIME rxn, no gene assigned.
- inositol phosphomannosylinositol phosphoceramide B' (C26) [Golgi] -> inositol phosphomannosylinositol phosphoceramide B' (C26) [endoplasmic reticulum]. M(IP)2C transport, no gene assigned.
- inositol phosphomannosylinositol phosphoceramide B' (C26) [endoplasmic reticulum] -> inositol phosphomannosylinositol phosphoceramide B' (C26) [Golgi]. M(IP)2C transport (reversible), no gene assigned.
- mannosylinositol phosphorylceramide B' (C26) [Golgi] + 1-phosphatidyl-1D-myo-inositol (1-16:1, 2-16:1) [Golgi membrane] + 2.8144e-07 holo_prot_P38954 [cytoplasm] -> inositol phosphomannosylinositol phosphoceramide B' (C26) [Golgi] + diglyceride (1-16:1, 2-16:1) [Golgi membrane]. inositolphosphotransferase (PI (1-16:1, 2-16:1) MIPC-B' (C26)) (No1), encoded by IPT1 [YDR072C].
- mannosylinositol phosphorylceramide B' (C26) [Golgi] + 1-phosphatidyl-1D-myo-inositol (1-18:0, 2-16:1) [Golgi membrane] + 2.8144e-07 holo_prot_P38954 [cytoplasm] -> inositol phosphomannosylinositol phosphoceramide B' (C26) [Golgi] + diglyceride (1-18:0, 2-16:1) [Golgi membrane]. inositolphosphotransferase (PI (1-18:0, 2-16:1) MIPC-B' (C26)) (No1), encoded by IPT1 [YDR072C].
- mannosylinositol phosphorylceramide B' (C26) [Golgi] + 1-phosphatidyl-1D-myo-inositol (1-18:1, 2-16:1) [Golgi membrane] + 2.8144e-07 holo_prot_P38954 [cytoplasm] -> inositol phosphomannosylinositol phosphoceramide B' (C26) [Golgi] + diglyceride (1-18:1, 2-16:1) [Golgi membrane]. inositolphosphotransferase (PI (1-18:1, 2-16:1) MIPC-B' (C26)) (No1), encoded by IPT1 [YDR072C].
- mannosylinositol phosphorylceramide B' (C26) [Golgi] + 1-phosphatidyl-1D-myo-inositol (1-16:0, 2-18:1) [Golgi membrane] + 2.8144e-07 holo_prot_P38954 [cytoplasm] -> inositol phosphomannosylinositol phosphoceramide B' (C26) [Golgi] + diglyceride (1-16:0, 2-18:1) [Golgi membrane]. inositolphosphotransferase (PI (1-16:0, 2-18:1) MIPC-B' (C26)) (No1), encoded by IPT1 [YDR072C].
- mannosylinositol phosphorylceramide B' (C26) [Golgi] + 1-phosphatidyl-1D-myo-inositol (1-16:1, 2-18:1) [Golgi membrane] + 2.8144e-07 holo_prot_P38954 [cytoplasm] -> inositol phosphomannosylinositol phosphoceramide B' (C26) [Golgi] + diglyceride (1-16:1, 2-18:1) [Golgi membrane]. inositolphosphotransferase (PI (1-16:1, 2-18:1) MIPC-B' (C26)) (No1), encoded by IPT1 [YDR072C].
- mannosylinositol phosphorylceramide B' (C26) [Golgi] + 1-phosphatidyl-1D-myo-inositol (1-18:0, 2-18:1) [Golgi membrane] + 2.8144e-07 holo_prot_P38954 [cytoplasm] -> inositol phosphomannosylinositol phosphoceramide B' (C26) [Golgi] + diglyceride (1-18:0, 2-18:1) [Golgi membrane]. inositolphosphotransferase (PI (1-18:0, 2-18:1) MIPC-B' (C26)) (No1), encoded by IPT1 [YDR072C].
- mannosylinositol phosphorylceramide B' (C26) [Golgi] + 1-phosphatidyl-1D-myo-inositol (1-18:1, 2-18:1) [Golgi membrane] + 2.8144e-07 holo_prot_P38954 [cytoplasm] -> inositol phosphomannosylinositol phosphoceramide B' (C26) [Golgi] + diglyceride (1-18:1, 2-18:1) [Golgi membrane]. inositolphosphotransferase (PI (1-18:1, 2-18:1) MIPC-B' (C26)) (No1), encoded by IPT1 [YDR072C].
- 3.9179e-06 holo_prot_P33300 [cytoplasm] + 3.9179e-06 holo_prot_P35206 [cytoplasm] + pmet_r_0750 [Golgi] -> GDP [Golgi] + mannosylinositol phosphorylceramide B' (C26) [Golgi]. MIPC synthase (No2), encoded by CSG2 [YBR036C] and SUR1 [YPL057C].
- ceramide-2' (C26) [Golgi] + 1-phosphatidyl-1D-myo-inositol (1-16:1, 2-16:1) [Golgi membrane] + 2.8144e-07 holo_prot_P36107 [cytoplasm] + 2.8144e-07 holo_prot_Q06346 [cytoplasm] -> inositol-P-ceramide B' (C26) [Golgi] + diglyceride (1-16:1, 2-16:1) [Golgi membrane]. IPC synthase (PI (1-16:1, 2-16:1) ceramide-2' (C26)) (No1), encoded by KEI1 [YDR367W] and AUR1 [YKL004W].
- ceramide-2' (C26) [Golgi] + 1-phosphatidyl-1D-myo-inositol (1-18:0, 2-16:1) [Golgi membrane] + 2.8144e-07 holo_prot_P36107 [cytoplasm] + 2.8144e-07 holo_prot_Q06346 [cytoplasm] -> inositol-P-ceramide B' (C26) [Golgi] + diglyceride (1-18:0, 2-16:1) [Golgi membrane]. IPC synthase (PI (1-18:0, 2-16:1) ceramide-2' (C26)) (No1), encoded by KEI1 [YDR367W] and AUR1 [YKL004W].
- ceramide-2' (C26) [Golgi] + 1-phosphatidyl-1D-myo-inositol (1-18:1, 2-16:1) [Golgi membrane] + 2.8144e-07 holo_prot_P36107 [cytoplasm] + 2.8144e-07 holo_prot_Q06346 [cytoplasm] -> inositol-P-ceramide B' (C26) [Golgi] + diglyceride (1-18:1, 2-16:1) [Golgi membrane]. IPC synthase (PI (1-18:1, 2-16:1) ceramide-2' (C26)) (No1), encoded by KEI1 [YDR367W] and AUR1 [YKL004W].
- ceramide-2' (C26) [Golgi] + 1-phosphatidyl-1D-myo-inositol (1-16:0, 2-18:1) [Golgi membrane] + 2.8144e-07 holo_prot_P36107 [cytoplasm] + 2.8144e-07 holo_prot_Q06346 [cytoplasm] -> inositol-P-ceramide B' (C26) [Golgi] + diglyceride (1-16:0, 2-18:1) [Golgi membrane]. IPC synthase (PI (1-16:0, 2-18:1) ceramide-2' (C26)) (No1), encoded by KEI1 [YDR367W] and AUR1 [YKL004W].
- ceramide-2' (C26) [Golgi] + 1-phosphatidyl-1D-myo-inositol (1-16:1, 2-18:1) [Golgi membrane] + 2.8144e-07 holo_prot_P36107 [cytoplasm] + 2.8144e-07 holo_prot_Q06346 [cytoplasm] -> inositol-P-ceramide B' (C26) [Golgi] + diglyceride (1-16:1, 2-18:1) [Golgi membrane]. IPC synthase (PI (1-16:1, 2-18:1) ceramide-2' (C26)) (No1), encoded by KEI1 [YDR367W] and AUR1 [YKL004W].
- ceramide-2' (C26) [Golgi] + 1-phosphatidyl-1D-myo-inositol (1-18:0, 2-18:1) [Golgi membrane] + 2.8144e-07 holo_prot_P36107 [cytoplasm] + 2.8144e-07 holo_prot_Q06346 [cytoplasm] -> inositol-P-ceramide B' (C26) [Golgi] + diglyceride (1-18:0, 2-18:1) [Golgi membrane]. IPC synthase (PI (1-18:0, 2-18:1) ceramide-2' (C26)) (No1), encoded by KEI1 [YDR367W] and AUR1 [YKL004W].
- ceramide-2' (C26) [Golgi] + 1-phosphatidyl-1D-myo-inositol (1-18:1, 2-18:1) [Golgi membrane] + 2.8144e-07 holo_prot_P36107 [cytoplasm] + 2.8144e-07 holo_prot_Q06346 [cytoplasm] -> inositol-P-ceramide B' (C26) [Golgi] + diglyceride (1-18:1, 2-18:1) [Golgi membrane]. IPC synthase (PI (1-18:1, 2-18:1) ceramide-2' (C26)) (No1), encoded by KEI1 [YDR367W] and AUR1 [YKL004W].
- ceramide-2 (C24) [endoplasmic reticulum] + H+ [endoplasmic reticulum] + NADPH [endoplasmic reticulum] + oxygen [endoplasmic reticulum] + 3.0864e-07 holo_prot_Q03529 [cytoplasm] -> ceramide-3 (C24) [endoplasmic reticulum] + H2O [endoplasmic reticulum] + NADP(+) [endoplasmic reticulum]. ceramide-3 synthase (24C) (No1), encoded by SCS7 [YMR272C].
- ceramide-3 (C24) [endoplasmic reticulum] -> ceramide-3 (C24) [Golgi]. ceramide-3 (Phytosphingosine:n-C24:0OH) transport, no gene assigned.
- ceramide-3 (C24) [Golgi] -> 0.684141 ceramide backbone [Golgi] + 0.284483 C18:0 chain [cytoplasm] + 0.368644 C24:0 chain [cytoplasm]. ceramide-3 (C24) [Golgi] SLIME rxn, no gene assigned.
- ceramide-3 (C24) [Golgi] -> ceramide-3 (C24) [endoplasmic reticulum]. ceramide-3 (Phytosphingosine:n-C24:0OH) transport (reversible), no gene assigned.
- ceramide-3 (C24) [endoplasmic reticulum] + H+ [endoplasmic reticulum] + NADPH [endoplasmic reticulum] + oxygen [endoplasmic reticulum] + 3.0864e-07 holo_prot_Q03529 [cytoplasm] -> ceramide-4 (C24) [endoplasmic reticulum] + H2O [endoplasmic reticulum] + NADP(+) [endoplasmic reticulum]. ceramide-4 synthase (24C) (No1), encoded by SCS7 [YMR272C].
- ceramide-4 (C24) [endoplasmic reticulum] -> ceramide-4 (C24) [Golgi]. ceramide transport (reversible), no gene assigned.
- ceramide-4 (C24) [Golgi] -> ceramide-4 (C24) [endoplasmic reticulum]. ceramide transport, no gene assigned.
- ceramide-4 (C24) [Golgi] -> 0.70014 ceramide backbone [Golgi] + 0.284483 C18:0 chain [cytoplasm] + 0.368644 C24:0 chain [cytoplasm]. ceramide-4 (C24) [Golgi] SLIME rxn, no gene assigned.
- ceramide-4 (C24) [Golgi] + 1-phosphatidyl-1D-myo-inositol (1-16:0, 2-16:1) [Golgi membrane] + 2.8144e-07 holo_prot_P36107 [cytoplasm] + 2.8144e-07 holo_prot_Q06346 [cytoplasm] -> inositol-P-ceramide D (C24) [Golgi] + diglyceride (1-16:0, 2-16:1) [Golgi membrane]. IPC synthase (PI (1-16:0, 2-16:1) ceramide-4 (C24)) (No1), encoded by KEI1 [YDR367W] and AUR1 [YKL004W].
- inositol-P-ceramide D (C24) [Golgi] -> 0.942262 inositol-P-ceramide backbone [Golgi] + 0.284483 C18:0 chain [cytoplasm] + 0.368644 C24:0 chain [cytoplasm]. inositol-P-ceramide D (C24) [Golgi] SLIME rxn, no gene assigned.
- inositol-P-ceramide D (C24) [Golgi] -> inositol-P-ceramide D (C24) [endoplasmic reticulum]. IPC transport, no gene assigned.
- inositol-P-ceramide D (C24) [endoplasmic reticulum] -> inositol-P-ceramide D (C24) [Golgi]. IPC transport (reversible), no gene assigned.
- GDP-alpha-D-mannose + inositol-P-ceramide D (C24) -> pmet_r_0755 in the Golgi. MIPC synthase (arm), encoded by (CSG2 [YBR036C] and CSH1 [YBR161W]) or (CSG2 [YBR036C] and SUR1 [YPL057C]).
- 0.0029869 holo_prot_P35206 [cytoplasm] + 0.0029869 holo_prot_P38287 [cytoplasm] + pmet_r_0755 [Golgi] -> GDP [Golgi] + mannosylinositol phosphorylceramide D (C24) [Golgi]. MIPC synthase (No1), encoded by CSG2 [YBR036C] and CSH1 [YBR161W].
- mannosylinositol phosphorylceramide D (C24) [Golgi] -> 1.1044 mannosylinositol phosphorylceramide backbone [Golgi] + 0.284483 C18:0 chain [cytoplasm] + 0.368644 C24:0 chain [cytoplasm]. mannosylinositol phosphorylceramide D (C24) [Golgi] SLIME rxn, no gene assigned.
- mannosylinositol phosphorylceramide D (C24) [Golgi] -> mannosylinositol phosphorylceramide D (C24) [endoplasmic reticulum]. MIPC transport, no gene assigned.
- mannosylinositol phosphorylceramide D (C24) [endoplasmic reticulum] -> mannosylinositol phosphorylceramide D (C24) [Golgi]. MIPC transport (reversible), no gene assigned.
- mannosylinositol phosphorylceramide D (C24) [Golgi] + 1-phosphatidyl-1D-myo-inositol (1-16:0, 2-16:1) [Golgi membrane] + 2.8144e-07 holo_prot_P38954 [cytoplasm] -> inositol phosphomannosylinositol phosphoceramide D (C24) [Golgi] + diglyceride (1-16:0, 2-16:1) [Golgi membrane]. inositolphosphotransferase (PI (1-16:0, 2-16:1) MIPC-D (C24)) (No1), encoded by IPT1 [YDR072C].
- inositol phosphomannosylinositol phosphoceramide D (C24) [Golgi] -> 1.34653 inositol phosphomannosylinositol phosphoceramide backbone [Golgi] + 0.284483 C18:0 chain [cytoplasm] + 0.368644 C24:0 chain [cytoplasm]. inositol phosphomannosylinositol phosphoceramide D (C24) [Golgi] SLIME rxn, no gene assigned.
- inositol phosphomannosylinositol phosphoceramide D (C24) [Golgi] -> inositol phosphomannosylinositol phosphoceramide D (C24) [endoplasmic reticulum]. M(IP)2C transport, no gene assigned.
- inositol phosphomannosylinositol phosphoceramide D (C24) [endoplasmic reticulum] -> inositol phosphomannosylinositol phosphoceramide D (C24) [Golgi]. M(IP)2C transport (reversible), no gene assigned.
- mannosylinositol phosphorylceramide D (C24) [Golgi] + 1-phosphatidyl-1D-myo-inositol (1-16:1, 2-16:1) [Golgi membrane] + 2.8144e-07 holo_prot_P38954 [cytoplasm] -> inositol phosphomannosylinositol phosphoceramide D (C24) [Golgi] + diglyceride (1-16:1, 2-16:1) [Golgi membrane]. inositolphosphotransferase (PI (1-16:1, 2-16:1) MIPC-D (C24)) (No1), encoded by IPT1 [YDR072C].
- mannosylinositol phosphorylceramide D (C24) [Golgi] + 1-phosphatidyl-1D-myo-inositol (1-18:0, 2-16:1) [Golgi membrane] + 2.8144e-07 holo_prot_P38954 [cytoplasm] -> inositol phosphomannosylinositol phosphoceramide D (C24) [Golgi] + diglyceride (1-18:0, 2-16:1) [Golgi membrane]. inositolphosphotransferase (PI (1-18:0, 2-16:1) MIPC-D (C24)) (No1), encoded by IPT1 [YDR072C].
- mannosylinositol phosphorylceramide D (C24) [Golgi] + 1-phosphatidyl-1D-myo-inositol (1-18:1, 2-16:1) [Golgi membrane] + 2.8144e-07 holo_prot_P38954 [cytoplasm] -> inositol phosphomannosylinositol phosphoceramide D (C24) [Golgi] + diglyceride (1-18:1, 2-16:1) [Golgi membrane]. inositolphosphotransferase (PI (1-18:1, 2-16:1) MIPC-D (C24)) (No1), encoded by IPT1 [YDR072C].
- mannosylinositol phosphorylceramide D (C24) [Golgi] + 1-phosphatidyl-1D-myo-inositol (1-16:0, 2-18:1) [Golgi membrane] + 2.8144e-07 holo_prot_P38954 [cytoplasm] -> inositol phosphomannosylinositol phosphoceramide D (C24) [Golgi] + diglyceride (1-16:0, 2-18:1) [Golgi membrane]. inositolphosphotransferase (PI (1-16:0, 2-18:1) MIPC-D (C24)) (No1), encoded by IPT1 [YDR072C].
- mannosylinositol phosphorylceramide D (C24) [Golgi] + 1-phosphatidyl-1D-myo-inositol (1-16:1, 2-18:1) [Golgi membrane] + 2.8144e-07 holo_prot_P38954 [cytoplasm] -> inositol phosphomannosylinositol phosphoceramide D (C24) [Golgi] + diglyceride (1-16:1, 2-18:1) [Golgi membrane]. inositolphosphotransferase (PI (1-16:1, 2-18:1) MIPC-D (C24)) (No1), encoded by IPT1 [YDR072C].
- mannosylinositol phosphorylceramide D (C24) [Golgi] + 1-phosphatidyl-1D-myo-inositol (1-18:0, 2-18:1) [Golgi membrane] + 2.8144e-07 holo_prot_P38954 [cytoplasm] -> inositol phosphomannosylinositol phosphoceramide D (C24) [Golgi] + diglyceride (1-18:0, 2-18:1) [Golgi membrane]. inositolphosphotransferase (PI (1-18:0, 2-18:1) MIPC-D (C24)) (No1), encoded by IPT1 [YDR072C].
- mannosylinositol phosphorylceramide D (C24) [Golgi] + 1-phosphatidyl-1D-myo-inositol (1-18:1, 2-18:1) [Golgi membrane] + 2.8144e-07 holo_prot_P38954 [cytoplasm] -> inositol phosphomannosylinositol phosphoceramide D (C24) [Golgi] + diglyceride (1-18:1, 2-18:1) [Golgi membrane]. inositolphosphotransferase (PI (1-18:1, 2-18:1) MIPC-D (C24)) (No1), encoded by IPT1 [YDR072C].
- 3.9179e-06 holo_prot_P33300 [cytoplasm] + 3.9179e-06 holo_prot_P35206 [cytoplasm] + pmet_r_0755 [Golgi] -> GDP [Golgi] + mannosylinositol phosphorylceramide D (C24) [Golgi]. MIPC synthase (No2), encoded by CSG2 [YBR036C] and SUR1 [YPL057C].
- ceramide-4 (C24) [Golgi] + 1-phosphatidyl-1D-myo-inositol (1-16:1, 2-16:1) [Golgi membrane] + 2.8144e-07 holo_prot_P36107 [cytoplasm] + 2.8144e-07 holo_prot_Q06346 [cytoplasm] -> inositol-P-ceramide D (C24) [Golgi] + diglyceride (1-16:1, 2-16:1) [Golgi membrane]. IPC synthase (PI (1-16:1, 2-16:1) ceramide-4 (C24)) (No1), encoded by KEI1 [YDR367W] and AUR1 [YKL004W].
- ceramide-4 (C24) [Golgi] + 1-phosphatidyl-1D-myo-inositol (1-18:0, 2-16:1) [Golgi membrane] + 2.8144e-07 holo_prot_P36107 [cytoplasm] + 2.8144e-07 holo_prot_Q06346 [cytoplasm] -> inositol-P-ceramide D (C24) [Golgi] + diglyceride (1-18:0, 2-16:1) [Golgi membrane]. IPC synthase (PI (1-18:0, 2-16:1) ceramide-4 (C24)) (No1), encoded by KEI1 [YDR367W] and AUR1 [YKL004W].
- ceramide-4 (C24) [Golgi] + 1-phosphatidyl-1D-myo-inositol (1-18:1, 2-16:1) [Golgi membrane] + 2.8144e-07 holo_prot_P36107 [cytoplasm] + 2.8144e-07 holo_prot_Q06346 [cytoplasm] -> inositol-P-ceramide D (C24) [Golgi] + diglyceride (1-18:1, 2-16:1) [Golgi membrane]. IPC synthase (PI (1-18:1, 2-16:1) ceramide-4 (C24)) (No1), encoded by KEI1 [YDR367W] and AUR1 [YKL004W].
- ceramide-4 (C24) [Golgi] + 1-phosphatidyl-1D-myo-inositol (1-16:0, 2-18:1) [Golgi membrane] + 2.8144e-07 holo_prot_P36107 [cytoplasm] + 2.8144e-07 holo_prot_Q06346 [cytoplasm] -> inositol-P-ceramide D (C24) [Golgi] + diglyceride (1-16:0, 2-18:1) [Golgi membrane]. IPC synthase (PI (1-16:0, 2-18:1) ceramide-4 (C24)) (No1), encoded by KEI1 [YDR367W] and AUR1 [YKL004W].
- ceramide-4 (C24) [Golgi] + 1-phosphatidyl-1D-myo-inositol (1-16:1, 2-18:1) [Golgi membrane] + 2.8144e-07 holo_prot_P36107 [cytoplasm] + 2.8144e-07 holo_prot_Q06346 [cytoplasm] -> inositol-P-ceramide D (C24) [Golgi] + diglyceride (1-16:1, 2-18:1) [Golgi membrane]. IPC synthase (PI (1-16:1, 2-18:1) ceramide-4 (C24)) (No1), encoded by KEI1 [YDR367W] and AUR1 [YKL004W].
- ceramide-4 (C24) [Golgi] + 1-phosphatidyl-1D-myo-inositol (1-18:0, 2-18:1) [Golgi membrane] + 2.8144e-07 holo_prot_P36107 [cytoplasm] + 2.8144e-07 holo_prot_Q06346 [cytoplasm] -> inositol-P-ceramide D (C24) [Golgi] + diglyceride (1-18:0, 2-18:1) [Golgi membrane]. IPC synthase (PI (1-18:0, 2-18:1) ceramide-4 (C24)) (No1), encoded by KEI1 [YDR367W] and AUR1 [YKL004W].
- ceramide-4 (C24) [Golgi] + 1-phosphatidyl-1D-myo-inositol (1-18:1, 2-18:1) [Golgi membrane] + 2.8144e-07 holo_prot_P36107 [cytoplasm] + 2.8144e-07 holo_prot_Q06346 [cytoplasm] -> inositol-P-ceramide D (C24) [Golgi] + diglyceride (1-18:1, 2-18:1) [Golgi membrane]. IPC synthase (PI (1-18:1, 2-18:1) ceramide-4 (C24)) (No1), encoded by KEI1 [YDR367W] and AUR1 [YKL004W].
- ceramide-3 (C24) [Golgi] + 1-phosphatidyl-1D-myo-inositol (1-16:0, 2-16:1) [Golgi membrane] + 2.8144e-07 holo_prot_P36107 [cytoplasm] + 2.8144e-07 holo_prot_Q06346 [cytoplasm] -> inositol-P-ceramide C (C24) [Golgi] + diglyceride (1-16:0, 2-16:1) [Golgi membrane]. IPC synthase (PI (1-16:0, 2-16:1) ceramide-3 (C24)) (No1), encoded by KEI1 [YDR367W] and AUR1 [YKL004W].
- inositol-P-ceramide C (C24) [Golgi] -> 0.926263 inositol-P-ceramide backbone [Golgi] + 0.284483 C18:0 chain [cytoplasm] + 0.368644 C24:0 chain [cytoplasm]. inositol-P-ceramide C (C24) [Golgi] SLIME rxn, no gene assigned.
- inositol-P-ceramide C (C24) [Golgi] -> inositol-P-ceramide C (C24) [endoplasmic reticulum]. IPC transport, no gene assigned.
- inositol-P-ceramide C (C24) [endoplasmic reticulum] -> inositol-P-ceramide C (C24) [Golgi]. IPC transport (reversible), no gene assigned.
- GDP-alpha-D-mannose + inositol-P-ceramide C (C24) -> pmet_r_0753 in the Golgi. MIPC synthase (arm), encoded by (CSG2 [YBR036C] and CSH1 [YBR161W]) or (CSG2 [YBR036C] and SUR1 [YPL057C]).
- 0.0029869 holo_prot_P35206 [cytoplasm] + 0.0029869 holo_prot_P38287 [cytoplasm] + pmet_r_0753 [Golgi] -> GDP [Golgi] + mannosylinositol phosphorylceramide C (C24) [Golgi]. MIPC synthase (No1), encoded by CSG2 [YBR036C] and CSH1 [YBR161W].
- mannosylinositol phosphorylceramide C (C24) [Golgi] -> 1.08841 mannosylinositol phosphorylceramide backbone [Golgi] + 0.284483 C18:0 chain [cytoplasm] + 0.368644 C24:0 chain [cytoplasm]. mannosylinositol phosphorylceramide C (C24) [Golgi] SLIME rxn, no gene assigned.
- mannosylinositol phosphorylceramide C (C24) [Golgi] -> mannosylinositol phosphorylceramide C (C24) [endoplasmic reticulum]. MIPC transport, no gene assigned.
- mannosylinositol phosphorylceramide C (C24) [endoplasmic reticulum] -> mannosylinositol phosphorylceramide C (C24) [Golgi]. MIPC transport (reversible), no gene assigned.
- mannosylinositol phosphorylceramide C (C24) [Golgi] + 1-phosphatidyl-1D-myo-inositol (1-16:0, 2-16:1) [Golgi membrane] + 2.8144e-07 holo_prot_P38954 [cytoplasm] -> inositol phosphomannosylinositol phosphoceramide C (C24) [Golgi] + diglyceride (1-16:0, 2-16:1) [Golgi membrane]. inositolphosphotransferase (PI (1-16:0, 2-16:1) MIPC-C (C24)) (No1), encoded by IPT1 [YDR072C].
- inositol phosphomannosylinositol phosphoceramide C (C24) [Golgi] -> 1.33053 inositol phosphomannosylinositol phosphoceramide backbone [Golgi] + 0.284483 C18:0 chain [cytoplasm] + 0.368644 C24:0 chain [cytoplasm]. inositol phosphomannosylinositol phosphoceramide C (C24) [Golgi] SLIME rxn, no gene assigned.
- inositol phosphomannosylinositol phosphoceramide C (C24) [Golgi] -> inositol phosphomannosylinositol phosphoceramide C (C24) [endoplasmic reticulum]. M(IP)2C transport, no gene assigned.
- inositol phosphomannosylinositol phosphoceramide C (C24) [endoplasmic reticulum] -> inositol phosphomannosylinositol phosphoceramide C (C24) [Golgi]. M(IP)2C transport (reversible), no gene assigned.
- mannosylinositol phosphorylceramide C (C24) [Golgi] + 1-phosphatidyl-1D-myo-inositol (1-16:1, 2-16:1) [Golgi membrane] + 2.8144e-07 holo_prot_P38954 [cytoplasm] -> inositol phosphomannosylinositol phosphoceramide C (C24) [Golgi] + diglyceride (1-16:1, 2-16:1) [Golgi membrane]. inositolphosphotransferase (PI (1-16:1, 2-16:1) MIPC-C (C24)) (No1), encoded by IPT1 [YDR072C].
- mannosylinositol phosphorylceramide C (C24) [Golgi] + 1-phosphatidyl-1D-myo-inositol (1-18:0, 2-16:1) [Golgi membrane] + 2.8144e-07 holo_prot_P38954 [cytoplasm] -> inositol phosphomannosylinositol phosphoceramide C (C24) [Golgi] + diglyceride (1-18:0, 2-16:1) [Golgi membrane]. inositolphosphotransferase (PI (1-18:0, 2-16:1) MIPC-C (C24)) (No1), encoded by IPT1 [YDR072C].
- mannosylinositol phosphorylceramide C (C24) [Golgi] + 1-phosphatidyl-1D-myo-inositol (1-18:1, 2-16:1) [Golgi membrane] + 2.8144e-07 holo_prot_P38954 [cytoplasm] -> inositol phosphomannosylinositol phosphoceramide C (C24) [Golgi] + diglyceride (1-18:1, 2-16:1) [Golgi membrane]. inositolphosphotransferase (PI (1-18:1, 2-16:1) MIPC-C (C24)) (No1), encoded by IPT1 [YDR072C].
- mannosylinositol phosphorylceramide C (C24) [Golgi] + 1-phosphatidyl-1D-myo-inositol (1-16:0, 2-18:1) [Golgi membrane] + 2.8144e-07 holo_prot_P38954 [cytoplasm] -> inositol phosphomannosylinositol phosphoceramide C (C24) [Golgi] + diglyceride (1-16:0, 2-18:1) [Golgi membrane]. inositolphosphotransferase (PI (1-16:0, 2-18:1) MIPC-C (C24)) (No1), encoded by IPT1 [YDR072C].
- mannosylinositol phosphorylceramide C (C24) [Golgi] + 1-phosphatidyl-1D-myo-inositol (1-16:1, 2-18:1) [Golgi membrane] + 2.8144e-07 holo_prot_P38954 [cytoplasm] -> inositol phosphomannosylinositol phosphoceramide C (C24) [Golgi] + diglyceride (1-16:1, 2-18:1) [Golgi membrane]. inositolphosphotransferase (PI (1-16:1, 2-18:1) MIPC-C (C24)) (No1), encoded by IPT1 [YDR072C].
- mannosylinositol phosphorylceramide C (C24) [Golgi] + 1-phosphatidyl-1D-myo-inositol (1-18:0, 2-18:1) [Golgi membrane] + 2.8144e-07 holo_prot_P38954 [cytoplasm] -> inositol phosphomannosylinositol phosphoceramide C (C24) [Golgi] + diglyceride (1-18:0, 2-18:1) [Golgi membrane]. inositolphosphotransferase (PI (1-18:0, 2-18:1) MIPC-C (C24)) (No1), encoded by IPT1 [YDR072C].
- mannosylinositol phosphorylceramide C (C24) [Golgi] + 1-phosphatidyl-1D-myo-inositol (1-18:1, 2-18:1) [Golgi membrane] + 2.8144e-07 holo_prot_P38954 [cytoplasm] -> inositol phosphomannosylinositol phosphoceramide C (C24) [Golgi] + diglyceride (1-18:1, 2-18:1) [Golgi membrane]. inositolphosphotransferase (PI (1-18:1, 2-18:1) MIPC-C (C24)) (No1), encoded by IPT1 [YDR072C].
- 3.9179e-06 holo_prot_P33300 [cytoplasm] + 3.9179e-06 holo_prot_P35206 [cytoplasm] + pmet_r_0753 [Golgi] -> GDP [Golgi] + mannosylinositol phosphorylceramide C (C24) [Golgi]. MIPC synthase (No2), encoded by CSG2 [YBR036C] and SUR1 [YPL057C].
- ceramide-3 (C24) [Golgi] + 1-phosphatidyl-1D-myo-inositol (1-16:1, 2-16:1) [Golgi membrane] + 2.8144e-07 holo_prot_P36107 [cytoplasm] + 2.8144e-07 holo_prot_Q06346 [cytoplasm] -> inositol-P-ceramide C (C24) [Golgi] + diglyceride (1-16:1, 2-16:1) [Golgi membrane]. IPC synthase (PI (1-16:1, 2-16:1) ceramide-3 (C24)) (No1), encoded by KEI1 [YDR367W] and AUR1 [YKL004W].
- ceramide-3 (C24) [Golgi] + 1-phosphatidyl-1D-myo-inositol (1-18:0, 2-16:1) [Golgi membrane] + 2.8144e-07 holo_prot_P36107 [cytoplasm] + 2.8144e-07 holo_prot_Q06346 [cytoplasm] -> inositol-P-ceramide C (C24) [Golgi] + diglyceride (1-18:0, 2-16:1) [Golgi membrane]. IPC synthase (PI (1-18:0, 2-16:1) ceramide-3 (C24)) (No1), encoded by KEI1 [YDR367W] and AUR1 [YKL004W].